One subsystem of Lactobacillus sp. Marseille-P3519 strain Marseille-P3519 (Tjmoutinho/Lactobacillus), a genome-scale metabolic model of Lactobacillus sp.: 17 reactions and 20 genes.
The model file names no subsystems; reactions are grouped by the subsystem or pathway that their identifiers have in BiGG, VMH, KEGG or MetaCyc, so a group may be only a fragment of its pathway.

1. ATP:L-aspartate 4-phosphotransferase, EC 2.7.2.4
   ATP + L-Aspartate <-> ADP + 4-Phospho-L-aspartate  (cytosol)
   Genes: 1926284_._3_._peg_._1386

2. L-Aspartate-4-semialdehyde:NADP+ oxidoreductase (phosphorylating), EC 1.2.1.11
   NADPH + H+ + 4-Phospho-L-aspartate -> NADP + Phosphate + L-Aspartate4-semialdehyde  (cytosol)
   Genes: 1926284_._3_._peg_._1379 or 1926284_._3_._peg_._1379

3. L-Homoserine:NAD+ oxidoreductase, EC 1.1.1.3
   NAD + L-Homoserine <-> NADH + H+ + L-Aspartate4-semialdehyde  (cytosol)
   Genes: 1926284_._3_._peg_._15 or 1926284_._3_._peg_._15

4. L-Homoserine:NADP+ oxidoreductase, EC 1.1.1.3
   NADP + L-Homoserine <-> NADPH + H+ + L-Aspartate4-semialdehyde  (cytosol)
   Genes: 1926284_._3_._peg_._15 or 1926284_._3_._peg_._15

5. ATP:(R)-glycerate 3-phosphotransferase, EC 2.7.1.31
   ATP + Glycerate <-> ADP + H+ + 3-Phosphoglycerate  (cytosol)
   Genes: 1926284_._3_._peg_._1948

6. 3-Phospho-D-glycerate:NAD+ 2-oxidoreductase, EC 1.1.1.95
   NAD + 3-Phosphoglycerate <-> NADH + H+ + 3-Phosphonooxypyruvate  (cytosol)
   Genes: 1926284_._3_._peg_._742

7. 3-Phosphoserine:2-oxoglutarate aminotransferase, EC 2.6.1.52
   2-Oxoglutarate + phosphoserine <-> L-Glutamate + 3-Phosphonooxypyruvate  (cytosol)
   Genes: 1926284_._3_._peg_._741

8. ATP:L-homoserine O-phosphotransferase, EC 2.7.1.39
   ATP + L-Homoserine <-> ADP + H+ + O-Phospho-L-homoserine  (cytosol)
   Genes: 1926284_._3_._peg_._14

9. O-phospho-L-homoserine phosphate-lyase (adding water;L-threonine-forming), EC 4.2.3.1, 4.2.99.2
   H2O + O-Phospho-L-homoserine -> Phosphate + L-Threonine  (cytosol)
   Genes: 1926284_._3_._peg_._16

10. L-Arginine:glycine amidinotransferase, EC 2.1.4.1
   Glycine + L-Arginine <-> Ornithine + Glycocyamine  (cytosol)
   Genes: 1926284_._3_._peg_._40

11. rxn12191, EC 1.1.1.-, 1.1.1.1
   NADP + Choline <-> NADPH + H+ + Betaine aldehyde  (cytosol)
   Genes: 1926284_._3_._peg_._1909 or 1926284_._3_._peg_._1950 or 1926284_._3_._peg_._367 or 1926284_._3_._peg_._401 or 1926284_._3_._peg_._5 or 1926284_._3_._peg_._632

12. choline dehydrogenase, EC 1.1.1.1
   NAD + Choline <-> NADH + H+ + Betaine aldehyde  (cytosol)
   Genes: 1926284_._3_._peg_._1909 or 1926284_._3_._peg_._1950 or 1926284_._3_._peg_._367 or 1926284_._3_._peg_._401 or 1926284_._3_._peg_._5 or 1926284_._3_._peg_._632

13. L-cystathionine cysteine-lyase (deaminating; 2-oxobutanoate-forming), EC 4.4.1.1
   H2O + Cystathionine -> NH3 + L-Cysteine + 2-Oxobutyrate  (cytosol)
   Genes: 1926284_._3_._peg_._590

14. L-serine hydro-lyase (adding hydrogen sulfide, L-cysteine-forming), EC 4.2.1.22
   L-Serine + H+ + H2S <-> H2O + L-Cysteine  (cytosol)
   Genes: 1926284_._3_._peg_._1881

15. 5,10-Methylenetetrahydrofolate:glycine hydroxymethyltransferase, EC 2.1.2.1
   H2O + Glycine + 5-10-Methylenetetrahydrofolate <-> L-Serine + Tetrahydrofolate  (cytosol)
   Genes: 1926284_._3_._peg_._777

16. L-serine hydro-lyase [adding 1-C-(indol-3-yl)glycerol 3-phosphate; L-tryptophan and glyceraldehyde-3-phosphate-forming], EC 4.2.1.20
   L-Serine + Indoleglycerol phosphate -> H2O + L-Tryptophan + Glyceraldehyde3-phosphate  (cytosol)
   Genes: 1926284_._3_._peg_._165

17. S-aminomethyldihydrolipoylprotein:(6S)-tetrahydrofolate aminomethyltransferase (ammonia-forming), EC 2.1.2.10
   Tetrahydrofolate + S-Aminomethyldihydrolipoylprotein -> NH3 + 5-10-Methylenetetrahydrofolate + Dihydrolipolprotein  (cytosol)
   Genes: 1926284_._3_._peg_._526

Genes: 1926284_._3_._peg_._1386, 1926284_._3_._peg_._1948, 1926284_._3_._peg_._777, 1926284_._3_._peg_._15, 1926284_._3_._peg_._1379, 1926284_._3_._peg_._14, 1926284_._3_._peg_._40, 1926284_._3_._peg_._1909, 1926284_._3_._peg_._1950, 1926284_._3_._peg_._367, 1926284_._3_._peg_._401, 1926284_._3_._peg_._5, 1926284_._3_._peg_._632, 1926284_._3_._peg_._16, 1926284_._3_._peg_._1881, 1926284_._3_._peg_._742, 1926284_._3_._peg_._526, 1926284_._3_._peg_._590, 1926284_._3_._peg_._165, 1926284_._3_._peg_._741

Subsystem: Glycine, serine and threonine metabolism